Protein biosynthesis > ribosome biogenesis > large ribosomal subunit (LSU) > LSU proteome > component RPL11
Punica granatum, MapMan bin assignment (PLAZA 5.0)

Identifier: 17.1.2.1.11
Parent bin: Protein biosynthesis > ribosome biogenesis > large ribosomal subunit (LSU) > LSU proteome

Genes assigned to this bin (2):
- PGR142G3242
- PGR042G1504
